L-kynurenine degradation in Streptomyces populi

Class: Amino-acid degradation. Proteins placed by automatic annotation (unreviewed entries).

Sub-pathway: L-alanine and anthranilate from L-kynurenine
Step 1 of 1: kynureninase (EC 3.7.1.3). Genes: kynU (CW362_39175, A0A2I0SCM3)
  3-hydroxy-L-kynurenine + H2O = 3-hydroxyanthranilate + L-alanine + H(+) [RHEA:25143]
  L-kynurenine + H2O = anthranilate + L-alanine + H(+) [RHEA:16813]
